Organism: Oropetium thomaeum
Source: MapMan bin assignment (PLAZA 5.0)

Genes assigned to this bin (1):
- Ot_Chr1_gn31409

MapMan bin: Cell cycle organisation > organelle division > plastid division > FtsZ ring placement > assembly regulator (ARC6)
Identifier: 13.6.1.2.5
Parent bin: Cell cycle organisation > organelle division > plastid division > FtsZ ring placement
